Pathway: Biosynthesis of various siderophores - Actinobacillus pleuropneumoniae L20 (serotype 5b)
KEGG pathway apl00975
Organism: Actinobacillus pleuropneumoniae L20 (serotype 5b) (Prokaryotes > Bacteria > other Gammaproteobacteria > Actinobacillus)
Derived from the reference map by orthology, which does not show that the pathway is active here.
Class: Metabolism > Biosynthesis of other secondary metabolites

Reactions:
* Links L-Aspartate 4-semialdehyde and L-2,4-Diaminobutanoate. L-Glutamate + L-Aspartate 4-semialdehyde <=> 2-Oxoglutarate + L-2,4-Diaminobutanoate (R06977, EC 2.6.1.76). Catalysed by diaminobutyrate-2-oxoglutarate transaminase: argD (APL_1974).
* Links L-2,4-Diaminobutanoate and 1,3-Diaminopropane. L-2,4-Diaminobutanoate <=> 1,3-Diaminopropane + CO2 (R07650, EC 4.1.1.86). Catalysed by L-2,4-diaminobutyrate decarboxylase: ddc (APL_1975).
